A KEGG organism pathway
Organism: Rahnella aceris Y9602 (Prokaryotes > Bacteria > Enterobacteria > Rahnella)
Genes are placed on KEGG's reference pathway by orthology. The organism may not use every step.

## Reactions
Geraniol => Geranial. Geraniol + NADP+ <=> Geranial + NADPH + H+ (R03581, EC 1.1.1.183). Catalysed by alcohol/geraniol dehydrogenase (NADP+): Rahaq_0643.
7-Methyl-3-oxo-6-octenoyl-CoA => 5-Methylhex-4-enoyl-CoA. 7-Methyl-3-oxo-6-octenoyl-CoA + CoA <=> 5-Methylhex-4-enoyl-CoA + Acetyl-CoA (R08091, EC 2.3.1.16). Catalysed by acetyl-CoA acyltransferase: Rahaq_1206, Rahaq_4150.
(2E)-5-Methylhexa-2,4-dienoyl-CoA => 3-Hydroxy-5-methylhex-4-enoyl-CoA. (2E)-5-Methylhexa-2,4-dienoyl-CoA + H2O <=> 3-Hydroxy-5-methylhex-4-enoyl-CoA (R08093, EC 4.2.1.17). Catalysed by 3-hydroxyacyl-CoA dehydrogenase / enoyl-CoA hydratase / 3-hydroxybutyryl-CoA epimerase: Rahaq_1207; 3-hydroxyacyl-CoA dehydrogenase / enoyl-CoA hydratase / 3-hydroxybutyryl-CoA epimerase / enoyl-CoA isomerase: Rahaq_4149.
3-Hydroxy-5-methylhex-4-enoyl-CoA => 5-Methyl-3-oxo-4-hexenoyl-CoA. 3-Hydroxy-5-methylhex-4-enoyl-CoA + NAD+ <=> 5-Methyl-3-oxo-4-hexenoyl-CoA + NADH + H+ (R08094, EC 1.1.1.35). Catalysed by 3-hydroxyacyl-CoA dehydrogenase / enoyl-CoA hydratase / 3-hydroxybutyryl-CoA epimerase: Rahaq_1207; 3-hydroxyacyl-CoA dehydrogenase / enoyl-CoA hydratase / 3-hydroxybutyryl-CoA epimerase / enoyl-CoA isomerase: Rahaq_4149.
5-Methyl-3-oxo-4-hexenoyl-CoA => 3-Methylcrotonyl-CoA. 5-Methyl-3-oxo-4-hexenoyl-CoA + CoA <=> 3-Methylcrotonyl-CoA + Acetyl-CoA (R08095, EC 2.3.1.16). Catalysed by acetyl-CoA acyltransferase: Rahaq_1206, Rahaq_4150.
cis-2-Methyl-5-isopropylhexa-2,5-dienoyl-CoA => 3-Hydroxy-2,6-dimethyl-5-methylene-heptanoyl-CoA. cis-2-Methyl-5-isopropylhexa-2,5-dienoyl-CoA + H2O <=> 3-Hydroxy-2,6-dimethyl-5-methylene-heptanoyl-CoA (R06411, EC 4.2.1.17). Catalysed by 3-hydroxyacyl-CoA dehydrogenase / enoyl-CoA hydratase / 3-hydroxybutyryl-CoA epimerase: Rahaq_1207; 3-hydroxyacyl-CoA dehydrogenase / enoyl-CoA hydratase / 3-hydroxybutyryl-CoA epimerase / enoyl-CoA isomerase: Rahaq_4149.
trans-2-Methyl-5-isopropylhexa-2,5-dienoyl-CoA => 3-Hydroxy-2,6-dimethyl-5-methylene-heptanoyl-CoA. trans-2-Methyl-5-isopropylhexa-2,5-dienoyl-CoA + H2O <=> 3-Hydroxy-2,6-dimethyl-5-methylene-heptanoyl-CoA (R06412, EC 4.2.1.17). Catalysed by 3-hydroxyacyl-CoA dehydrogenase / enoyl-CoA hydratase / 3-hydroxybutyryl-CoA epimerase: Rahaq_1207; 3-hydroxyacyl-CoA dehydrogenase / enoyl-CoA hydratase / 3-hydroxybutyryl-CoA epimerase / enoyl-CoA isomerase: Rahaq_4149.
Nerol => cis-Citral. Nerol + NADP+ <=> cis-Citral + NADPH + H+ (R08083, EC 1.1.1.183). Catalysed by alcohol/geraniol dehydrogenase (NADP+): Rahaq_0643.

This pathway is Pinene, camphor and geraniol degradation - Rahnella aceris Y9602.
KEGG pathway rah00907
Class: Metabolism > Metabolism of terpenoids and polyketides
